Organism: Rattus norvegicus (translated from human by orthology)

Regulation collected from pathway and interaction resources:
1. A0A8I6AAB6 activates [this gene product] [SIGNOR; PMID 28125048]
2. A6HND0 activates [this gene product] [HPRD, Wang; PMID 12490286]
3. Hnf4a acts on [this gene product] [SPIKE; PMID 18163890]
4. Sp1 (Transcription factor Sp1) activates [this gene product] [SPIKE; PMID 16672217]
5. Tyro3 acts on [this gene product] [HPRD, KEGG, PhosphoPoint; PMID 8641360]
6. Signalling regulators without a cited paper, each inhibits [this gene product]: A2m, Serpina5 [Wang]
7. Signalling regulators without a cited paper, each activates [this gene product]: Crybb2, Epo, F2r [Wang]
8. Foxm1 induces transcription of [this gene product] [ExTRI, GEREDB, NTNU.Curated; PMID 14652633]
9. Hnf4a induces transcription of [this gene product] [ExTRI, PAZAR, TFe, DoRothEA confidence A; PMID 17061980]
10. Pgr induces transcription of [this gene product] [HTRI, HTRIdb, DoRothEA confidence D; PMID 17958742]
11. Binding partners, no direction known: A0A8I6GLL0 [HINT, HPRD; PMID 33961781, 9628846, 12492479]; C4bpa [HINT, HPRD; PMID 10744423, 1534488, 1833851]; F10 [HINT, HPRD; PMID 12490286, 8146182]

Target: A6KT01
Identifier: A6KT01